A KEGG organism pathway
Organism: Porphyrobacter sp. LM 6 (Prokaryotes > Bacteria > Alphaproteobacteria > Porphyrobacter)
The steps and any description are KEGG's general ones. This genome's genes are matched to them by orthology.

Reaction sequence 1:
(1) L-Aspartate => 4-Phospho-L-aspartate. ATP + L-Aspartate <=> ADP + 4-Phospho-L-aspartate (R00480, EC 2.7.2.4). Catalysed by aspartate kinase: BG023_1194.
(2) 4-Phospho-L-aspartate => L-Aspartate 4-semialdehyde. L-Aspartate 4-semialdehyde + Orthophosphate + NADP+ <=> 4-Phospho-L-aspartate + NADPH + H+ (R02291, EC 1.2.1.11). Catalysed by aspartate-semialdehyde dehydrogenase: BG023_112167.
(3) L-Aspartate 4-semialdehyde <=> L-Homoserine. L-Homoserine + NAD+ <=> L-Aspartate 4-semialdehyde + NADH + H+ (R01773, EC 1.1.1.3). Catalysed by homoserine dehydrogenase: BG023_11212. Alternatively: L-Homoserine + NADP+ <=> L-Aspartate 4-semialdehyde + NADPH + H+ (R01775, EC 1.1.1.3). Catalysed by homoserine dehydrogenase: BG023_11212.
(4) L-Homoserine => O-Phospho-L-homoserine. ATP + L-Homoserine <=> ADP + O-Phospho-L-homoserine (R01771, EC 2.7.1.39). Catalysed by homoserine kinase type II: BG023_111241.
(5) O-Phospho-L-homoserine => L-Threonine. O-Phospho-L-homoserine + H2O <=> L-Threonine + Orthophosphate (R01466, EC 4.2.3.1). Catalysed by threonine synthase: BG023_111462.

Reaction sequence 2:
(1) 3-Phospho-D-glycerate <=> 3-Phosphonooxypyruvate. 3-Phospho-D-glycerate + NAD+ <=> 3-Phosphonooxypyruvate + NADH + H+ (R01513, EC 1.1.1.95). Catalysed by D-3-phosphoglycerate dehydrogenase / 2-oxoglutarate reductase: BG023_111328.
(2) 3-Phosphonooxypyruvate <=> O-Phospho-L-serine. O-Phospho-L-serine + 2-Oxoglutarate <=> 3-Phosphonooxypyruvate + L-Glutamate (R04173, EC 2.6.1.52). Catalysed by phosphoserine aminotransferase: BG023_111327.
(3) O-Phospho-L-serine => L-Serine. O-Phospho-L-serine + H2O <=> L-Serine + Orthophosphate (R00582, EC 3.1.3.3). Catalysed by phosphoserine phosphatase: BG023_111827.

Reaction sequence 3:
(1) Glycine + Lipoylprotein <=> [Protein]-S8-aminomethyldihydrolipoyllysine + CO2 (R03425, EC 1.4.4.2). Catalysed by glycine cleavage system P protein (glycine dehydrogenase) subunit 1: BG023_11883; glycine cleavage system P protein (glycine dehydrogenase) subunit 2: BG023_11884.
(2) [Protein]-S8-aminomethyldihydrolipoyllysine + Tetrahydrofolate <=> Dihydrolipoylprotein + 5,10-Methylenetetrahydrofolate + Ammonia (R04125, EC 2.1.2.10). Catalysed by glycine cleavage system T protein (aminomethyltransferase): BG023_11881.
(3) Dihydrolipoylprotein => Lipoylprotein. Dihydrolipoylprotein + NAD+ <=> Lipoylprotein + NADH + H+ (R03815, EC 1.8.1.4). Catalysed by dihydrolipoyl dehydrogenase: BG023_111947, BG023_112270.
(4) From the substrate of step 2: Glycine + Tetrahydrofolate => Ammonia + 5,10-Methylenetetrahydrofolate. Glycine + Tetrahydrofolate + NAD+ <=> 5,10-Methylenetetrahydrofolate + Ammonia + CO2 + NADH + H+ (R01221, EC 1.4.1.27). Catalysed by glycine cleavage system P protein (glycine dehydrogenase) subunit 1: BG023_11883; glycine cleavage system P protein (glycine dehydrogenase) subunit 2: BG023_11884; dihydrolipoyl dehydrogenase: BG023_111947, BG023_112270; glycine cleavage system T protein (aminomethyltransferase): BG023_11881; glycine cleavage system H protein: BG023_11882.

Further reactions:
- Glycine <=> L-Serine. 5,10-Methylenetetrahydrofolate + Glycine + H2O <=> Tetrahydrofolate + L-Serine (R00945, EC 2.1.2.1). Catalysed by glycine hydroxymethyltransferase: BG023_111851.
- L-Serine => Pyruvate. L-Serine <=> Pyruvate + Ammonia (R00220, EC 4.3.1.19). Catalysed by threonine dehydratase: BG023_111253, BG023_111663.
- L-Threonine <=> Glycine. L-Threonine <=> Glycine + Acetaldehyde (R00751, EC 4.1.2.48). Catalysed by threonine aldolase: BG023_11261.
- Glycine => 5-Aminolevulinate. Succinyl-CoA + Glycine <=> 5-Aminolevulinate + CoA + CO2 (R00830, EC 2.3.1.37). Catalysed by 5-aminolevulinate synthase: BG023_111675, BG023_112697.
- Glycine <=> L-Allothreonine. L-Allothreonine <=> Glycine + Acetaldehyde (R06171, EC 4.1.2.48). Catalysed by threonine aldolase: BG023_11261.
- L-Threonine => 2-Oxobutanoate. L-Threonine <=> 2-Oxobutanoate + Ammonia (R00996, EC 4.3.1.19). Catalysed by threonine dehydratase: BG023_111253, BG023_111663.
- L-Serine => Phosphatidylserine. CDP-diacylglycerol + L-Serine <=> CMP + Phosphatidylserine (R01800, EC 2.7.8.8). Catalysed by CDP-diacylglycerol---serine O-phosphatidyltransferase: BG023_111578.
- L-Serine => L-Tryptophan. L-Serine + Indoleglycerol phosphate <=> L-Tryptophan + D-Glyceraldehyde 3-phosphate + H2O (R02722, EC 4.2.1.20). Catalysed by tryptophan synthase alpha chain: BG023_112204; tryptophan synthase beta chain: BG023_112202.
- 2-Phospho-D-glycerate <=> 3-Phospho-D-glycerate (R01518, EC 5.4.2.11). Catalysed by 2,3-bisphosphoglycerate-dependent phosphoglycerate mutase: BG023_11527.

Compounds on the reference map, across all species:
CO2; Ammonia; Pyruvate; Glycine; Glyoxylate; L-Aspartate; L-Serine; L-Tryptophan; L-Cysteine; Tetrahydrofolate; 2-Oxobutanoate; Choline; 5,10-Methylenetetrahydrofolate; Hydroxypyruvate; L-Threonine; 3-Phospho-D-glycerate; Sarcosine; D-Glycerate; L-Homoserine; Creatine; 5-Aminolevulinate; L-Aspartate 4-semialdehyde; Methylglyoxal; Betaine aldehyde; Guanidinoacetate; 2-Phospho-D-glycerate; Betaine; D-Serine; 1,3-Diaminopropane; O-Phospho-L-serine; N,N-Dimethylglycine; O-Phospho-L-homoserine; [Protein]-S8-aminomethyldihydrolipoyllysine; Aminoacetone; Lipoylprotein; L-Cystathionine; Phosphatidylserine; Dihydrolipoylprotein; 4-Phospho-L-aspartate; (R)-1-Aminopropan-2-ol; 3-Phosphonooxypyruvate; L-2,4-Diaminobutanoate; L-2-Amino-3-oxobutanoic acid; L-Allothreonine; Ectoine; N(gamma)-Acetyldiaminobutyrate; 5-Hydroxyectoine; N(alpha)-Acetyl-L-2,4-diaminobutyrate; (2S,3S)-2-Acetamido-3-hydroxy-4-aminobutyrate; 4-Amino-L-allothreonine

The pathway described above: Glycine, serine and threonine metabolism - Porphyrobacter sp. LM 6
KEGG pathway porl00260
Class: Metabolism > Amino acid metabolism

Serine is derived from 3-phospho-D-glycerate, an intermediate of glycolysis, and glycine is derived from serine. Threonine is an essential amino acid, which animals cannot synthesize. In bacteria and plants, threonine is derived from aspartate.

Modules complete in this genome:
- Serine biosynthesis, glycerate-3P => serine (M00020)
- Threonine biosynthesis, aspartate => homoserine => threonine (M00018)
- Glycine cleavage system (M00621)

Related pathways:
- Glycolysis / Gluconeogenesis; Citrate cycle (TCA cycle); Purine metabolism; Alanine, aspartate and glutamate metabolism; Cysteine and methionine metabolism; Valine, leucine and isoleucine biosynthesis; Lysine biosynthesis; Arginine and proline metabolism; Cyanoamino acid metabolism; D-Amino acid metabolism; Glycerophospholipid metabolism; Sphingolipid metabolism; Pyruvate metabolism; Glyoxylate and dicarboxylate metabolism; Propanoate metabolism; Methane metabolism; Porphyrin metabolism; Sulfur metabolism
